L-tryptophan biosynthesis in Acuticoccus sediminis

Class: Amino-acid biosynthesis. Proteins placed by automatic annotation (unreviewed entries).

Sub-pathway: L-tryptophan from chorismate
Step 1 of 5: anthranilate synthase (EC 4.1.3.27). Genes: DLJ53_17735 (A0A8B2NZ28)
  chorismate + L-glutamine = anthranilate + pyruvate + L-glutamate + H(+) [RHEA:21732]
Step 2 of 5: anthranilate phosphoribosyltransferase (EC 2.4.2.18). Genes: trpD (DLJ53_06885, A0A8B2NVI8)
  N-(5-phospho-beta-D-ribosyl)anthranilate + diphosphate = 5-phospho-alpha-D-ribose 1-diphosphate + anthranilate [RHEA:11768]
Step 3 of 5: phosphoribosylanthranilate isomerase (EC 5.3.1.24). Genes: trpF (DLJ53_24675, A0A8B2NTB7), trpF (DLJ53_23415, A0A8B2NVD5)
  N-(5-phospho-beta-D-ribosyl)anthranilate = 1-(2-carboxyphenylamino)-1-deoxy-D-ribulose 5-phosphate [RHEA:21540]
Step 4 of 5: indole-3-glycerol-phosphate synthase (EC 4.1.1.48). Genes: trpC (DLJ53_06880, A0A8B2P204)
  1-(2-carboxyphenylamino)-1-deoxy-D-ribulose 5-phosphate + H(+) = (1S,2R)-1-C-(indol-3-yl)glycerol 3-phosphate + CO2 + H2O [RHEA:23476]
Step 5 of 5: tryptophan synthase (EC 4.2.1.20). Genes: trpB (DLJ53_23405, A0A8B2NMS4), trpA (DLJ53_23395, A0A8B2NV01)
  (1S,2R)-1-C-(indol-3-yl)glycerol 3-phosphate + L-serine = D-glyceraldehyde 3-phosphate + L-tryptophan + H2O [RHEA:10532]
